Glycine, serine, alanine, and threonine metabolism in Moraxella lincolnii CCUG 9405
Subsystem of EMBL GEMs Moraxella lincolnii CCUG 9405, a genome-scale metabolic model of Moraxella lincolnii CCUG 9405. It holds 3 reactions and 3 genes.
The model file names no subsystems; reactions are grouped by the subsystem or pathway that their identifiers have in BiGG, VMH, KEGG or MetaCyc, so a group may be only a fragment of its pathway.

reaction | equation | compartment | EC | gene rule | PMID
HSDx | L-Homoserine + NAD+ ⇌ L-Aspartate 4-semialdehyde + H+ + NADH | cytosol | 1.1.1.3 | WP_078306788.1 | -
THRA2i: L-allo-Threonine Aldolase | L-Allo-threonine → Acetaldehyde + Glycine | cytosol | 4.1.2.5 | WP_078307203.1 | -
THRAi: Threonine aldolase | L-Threonine → Acetaldehyde + Glycine | cytosol | 4.1.2.5 | WP_078307053.1 or WP_078307203.1 | -

Genes: WP_078306788.1, WP_078307203.1, WP_078307053.1